DNA damage response > DNA damage sensing and signalling > DNA damage checkpoint activation > ATR-ATRIP DNA damage sensor complex > kinase component ATR
Prasinoderma coloniale, MapMan bin assignment (PLAZA 5.0)

Identifier: 14.1.3.1.1
Parent bin: DNA damage response > DNA damage sensing and signalling > DNA damage checkpoint activation > ATR-ATRIP DNA damage sensor complex

Genes assigned to this bin (1):
- PRCOL_00000373
